Arginine and proline metabolism in Sphingomonas rubra CGMCC 1 9113
Subsystem of EMBL GEMs Sphingomonas rubra CGMCC 1 9113, a genome-scale metabolic model of Sphingomonas rubra CGMCC 1 9113. It holds 27 reactions and 21 genes.
The model file names no subsystems; reactions are grouped by the subsystem or pathway that their identifiers have in BiGG, VMH, KEGG or MetaCyc, so a group may be only a fragment of its pathway.

1. 4-aminobutyrate transaminase, EC 2.6.1.19
   4-Aminobutanoate + 2-Oxoglutarate => L-Glutamate + Succinic semialdehyde  (cytosol)
   Genes: WP_093334284.1

2. N-acetylglutamate synthase, EC 2.3.1.1
   Acetyl-CoA + L-Glutamate => N-Acetyl-L-glutamate + Coenzyme A + H+  (cytosol)
   Genes: WP_093332677.1

3. Acetylglutamate kinase, EC 2.7.2.8
   N-Acetyl-L-glutamate + ATP => N-Acetyl-L-glutamyl 5-phosphate + ADP  (cytosol)
   Genes: WP_093333827.1

4. N-acetyl-g-glutamyl-phosphate reductase, EC 1.2.1.38
   N-Acetyl-L-glutamate 5-semialdehyde + Nicotinamide adenine dinucleotide phosphate + Phosphate <=> N-Acetyl-L-glutamyl 5-phosphate + H+ + Nicotinamide adenine dinucleotide phosphate - reduced  (cytosol)
   Genes: WP_093330492.1

5. Acetylornithine transaminase, EC 2.6.1.11
   N2-Acetyl-L-ornithine + 2-Oxoglutarate <=> N-Acetyl-L-glutamate 5-semialdehyde + L-Glutamate  (cytosol)
   Genes: WP_093334284.1

6. N-acetylornithine deacetylase
   N-Acetyl-L-glutamate 5-semialdehyde + H2O => Acetate + L-Glutamate 5-semialdehyde  (cytosol)

7. L-glutamate 5-semialdehyde dehydratase (spontaneous)
   L-Glutamate 5-semialdehyde => 1-Pyrroline-5-carboxylate + H+ + H2O  (cytosol)
   Genes: none (spontaneous)

8. 1-pyrroline-5-carboxylate dehydrogenase, EC 1.5.1.12
   1-Pyrroline-5-carboxylate + 2 H2O + Nicotinamide adenine dinucleotide => L-Glutamate + H+ + Nicotinamide adenine dinucleotide - reduced  (cytosol)
   Genes: WP_093333523.1

9. Glutamate 5-kinase, EC 2.7.2.11
   ATP + L-Glutamate => ADP + L-Glutamate 5-phosphate  (cytosol)
   Genes: WP_093329933.1

10. Glutamate-5-semialdehyde dehydrogenase, EC 1.2.1.41
   L-Glutamate 5-phosphate + H+ + Nicotinamide adenine dinucleotide phosphate - reduced => L-Glutamate 5-semialdehyde + Nicotinamide adenine dinucleotide phosphate + Phosphate  (cytosol)
   Genes: WP_093334120.1

11. Pyrroline-5-carboxylate reductase, EC 1.5.1.2
   1-Pyrroline-5-carboxylate + 2 H+ + Nicotinamide adenine dinucleotide phosphate - reduced => Nicotinamide adenine dinucleotide phosphate + L-Proline  (cytosol)
   Genes: WP_093330766.1

12. Proline dehydrogenase, EC 1.5.99.8
   Flavin adenine dinucleotide oxidized + L-Proline => 1-Pyrroline-5-carboxylate + Flavin adenine dinucleotide reduced + H+  (cytosol)
   Genes: WP_093333523.1

13. Pyrroline-5-carboxylate reductase(nadh), EC 1.5.99.8
   1-Pyrroline-5-carboxylate + 2 H+ + Nicotinamide adenine dinucleotide - reduced => Nicotinamide adenine dinucleotide + L-Proline  (cytosol)
   Genes: WP_093330766.1

14. Succinate-semialdehyde dehydrogenase (NAD), EC 1.2.1.24
   H2O + Nicotinamide adenine dinucleotide + Succinic semialdehyde => 2 H+ + Nicotinamide adenine dinucleotide - reduced + Succinate  (cytosol)
   Genes: WP_093333870.1

15. Succinate-semialdehyde dehydrogenase (NADP), EC 1.2.1.79
   H2O + Nicotinamide adenine dinucleotide phosphate + Succinic semialdehyde => 2 H+ + Nicotinamide adenine dinucleotide phosphate - reduced + Succinate  (cytosol)
   Genes: WP_093333870.1

16. Aminopeptidase (pro-gly)
   H2O + L-Prolinylglycine => Glycine + L-Proline  (cytosol)
   Genes: WP_093330163.1 or WP_093330201.1 or WP_093333753.1

17. Carbamoyl-phosphate synthase (glutamine-hydrolysing), EC 6.3.5.5
   2 ATP + L-Glutamine + H2O + Bicarbonate => 2 ADP + Carbamoyl phosphate + L-Glutamate + 2 H+ + Phosphate  (cytosol)
   Genes: WP_093332732.1 or WP_093332735.1 or (WP_093332732.1 and WP_093332735.1)

18. Ornithine carbamoyltransferase, EC 2.1.3.3
   Carbamoyl phosphate + Ornithine <=> L-Citrulline + H+ + Phosphate  (cytosol)
   Genes: WP_093334283.1

19. Argininosuccinate synthase, EC 6.3.4.5
   L-Aspartate + ATP + L-Citrulline => AMP + N(omega)-(L-Arginino)succinate + H+ + Diphosphate  (cytosol)
   Genes: WP_093333490.1

20. Argininosuccinate lyase, EC 4.3.2.1
   N(omega)-(L-Arginino)succinate <=> L-Arginine + Fumarate  (cytosol)
   Genes: WP_093334372.1

21. Arginine succinyltransferase, EC 2.3.1.109
   L-Arginine + Succinyl-CoA => Coenzyme A + H+ + N2-Succinyl-L-arginine  (cytosol)
   Genes: WP_093330023.1

22. Succinylarginine dihydrolase, EC 3.5.3.23
   2 H+ + 2 H2O + N2-Succinyl-L-arginine => CO2 + 2 Ammonium + N2-Succinyl-L-ornithine  (cytosol)
   Genes: WP_093330020.1 or WP_093334284.1

23. Succinylornithine transaminase, EC 2.6.1.81
   2-Oxoglutarate + N2-Succinyl-L-ornithine => L-Glutamate + N2-Succinyl-L-glutamate 5-semialdehyde  (cytosol)
   Genes: WP_093330020.1 or WP_093334284.1

24. Succinylglutamic semialdehyde dehydrogenase, EC 1.2.1.71
   H2O + Nicotinamide adenine dinucleotide + N2-Succinyl-L-glutamate 5-semialdehyde => 2 H+ + Nicotinamide adenine dinucleotide - reduced + N2-Succinyl-L-glutamate  (cytosol)
   Genes: WP_093330790.1

25. Succinylglutamate desuccinylase, EC 3.5.1.96
   H2O + N2-Succinyl-L-glutamate => L-Glutamate + Succinate  (cytosol)

26. Ornithine Decarboxylase, EC 4.1.1.17
   H+ + Ornithine => CO2 + Putrescine  (cytosol)
   Genes: WP_093333366.1

27. Ornithine transaminase, EC 2.6.1.13
   2-Oxoglutarate + Ornithine => L-Glutamate + L-Glutamate 5-semialdehyde  (cytosol)
   Genes: WP_093334284.1

Genes: WP_093334284.1, WP_093333827.1, WP_093332677.1, WP_093330492.1, WP_093330163.1, WP_093330201.1, WP_093333753.1, WP_093334372.1, WP_093333490.1, WP_093330023.1, WP_093332732.1, WP_093332735.1, WP_093334120.1, WP_093329933.1, WP_093334283.1, WP_093333366.1, WP_093333523.1, WP_093330766.1, WP_093330020.1, WP_093330790.1, WP_093333870.1